Pathway: Arginine and proline metabolism - Aquihabitans sp. G128
KEGG pathway aqz00330
Organism: Aquihabitans sp. G128 (Prokaryotes > Bacteria > Actinomycetota > Aquihabitans)
Genes are placed on KEGG's reference pathway by orthology. The organism may not use every step.
Class: Metabolism > Amino acid metabolism

[Proline degradation, proline => glutamate (module M00970, complete in this genome)]
(1) L-Proline => (S)-1-Pyrroline-5-carboxylate. L-Proline + Quinone <=> (S)-1-Pyrroline-5-carboxylate + Hydroquinone (R01253, EC 1.5.5.2). Catalysed by RHH-type transcriptional regulator, proline utilization regulon repressor / proline dehydrogenase / delta 1-pyrroline-5-carboxylate dehydrogenase: KSP35_23110.
(2) (S)-1-Pyrroline-5-carboxylate <=> L-Glutamate 5-semialdehyde. L-Glutamate 5-semialdehyde <=> (S)-1-Pyrroline-5-carboxylate + H2O (R03314). Non-enzymatic.
(3) L-Glutamate 5-semialdehyde => L-Glutamate. L-Glutamate 5-semialdehyde + NADP+ + H2O <=> L-Glutamate + NADPH + H+ (R13148, EC 1.2.1.88). Catalysed by RHH-type transcriptional regulator, proline utilization regulon repressor / proline dehydrogenase / delta 1-pyrroline-5-carboxylate dehydrogenase: KSP35_23110.

[GABA biosynthesis, eukaryotes, putrescine => GABA (module M00135, partly present)]
(1) Putrescine => N-Acetylputrescine. Reaction R01156. No gene is listed for this step.
(2) N-Acetylputrescine => N4-Acetylaminobutanal. N-Acetylputrescine + H2O + Oxygen <=> N4-Acetylaminobutanal + Ammonia + Hydrogen peroxide (R04025, EC 1.4.3.4). Catalysed by monoamine oxidase: KSP35_19105.
(3) N4-Acetylaminobutanal => 4-Acetamidobutanoate. N4-Acetylaminobutanal + NAD+ + H2O <=> 4-Acetamidobutanoate + NADH + H+ (R05050, EC 1.2.1.3). Catalysed by aldehyde dehydrogenase (NAD+): KSP35_03555, KSP35_04395, KSP35_16605, KSP35_18955.
(4) 4-Acetamidobutanoate => 4-Aminobutanoate. Reaction R01987. No gene is listed for this step.

[Proline biosynthesis, glutamate => proline (module M00015, partly present)]
(1) L-Glutamate => L-Glutamyl 5-phosphate. ATP + L-Glutamate <=> ADP + L-Glutamyl 5-phosphate (R00239, EC 2.7.2.11). Catalysed by glutamate 5-kinase: proB (KSP35_07940).
(2) L-Glutamyl 5-phosphate => L-Glutamate 5-semialdehyde. L-Glutamate 5-semialdehyde + Orthophosphate + NADP+ <=> L-Glutamyl 5-phosphate + NADPH + H+ (R03313, EC 1.2.1.41). Catalysed by glutamate-5-semialdehyde dehydrogenase: KSP35_07890.
(3) L-Glutamate 5-semialdehyde <=> (S)-1-Pyrroline-5-carboxylate. L-Glutamate 5-semialdehyde <=> (S)-1-Pyrroline-5-carboxylate + H2O (R03314). Non-enzymatic.
(4) (S)-1-Pyrroline-5-carboxylate <=> L-Proline. Reaction R01251. No gene is listed for this step.

[Further reactions]
L-Arginine => L-Ornithine. L-Arginine + 2 H2O <=> L-Ornithine + CO2 + 2 Ammonia (R13308, EC 3.5.3.27). Catalysed by arginine dihydrolase: KSP35_08725.
4-Guanidinobutanamide => 4-Guanidinobutanoate. 4-Guanidinobutanamide + H2O <=> 4-Guanidinobutanoate + Ammonia (R03180, EC 3.5.1.4). Catalysed by amidase: KSP35_09705, KSP35_12145, KSP35_20530, KSP35_20800, KSP35_22540.
4-Aminobutyraldehyde => 4-Aminobutanoate. 4-Aminobutyraldehyde + NADP+ + H2O <=> 4-Aminobutanoate + NADPH + H+ (R01986, EC 1.2.1.3). Catalysed by aldehyde dehydrogenase (NAD+): KSP35_03555, KSP35_04395, KSP35_16605, KSP35_18955.
4-Aminobutyraldehyde => 4-Aminobutanoate. 4-Aminobutyraldehyde + NAD+ + H2O <=> 4-Aminobutanoate + NADH + H+ (R02549, EC 1.2.1.19, 1.2.1.3). Catalysed by aldehyde dehydrogenase (NAD+): KSP35_03555, KSP35_04395, KSP35_16605, KSP35_18955; aminobutyraldehyde dehydrogenase: KSP35_02935.
Creatinine => N-Methylhydantoin. Creatinine + H2O <=> N-Methylhydantoin + Ammonia (R02922, EC 3.5.4.21). Catalysed by cytosine/creatinine deaminase: KSP35_03185.
N-Methylhydantoin <=> N-Carbamoylsarcosine. ATP + N-Methylhydantoin + 2 H2O <=> ADP + Orthophosphate + N-Carbamoylsarcosine (R03187, EC 3.5.2.14). Catalysed by N-methylhydantoinase A: KSP35_00195, KSP35_23640; N-methylhydantoinase B: KSP35_00200, KSP35_23645.
L-Glutamate 5-semialdehyde => L-Glutamate. L-Glutamate 5-semialdehyde + NAD+ + H2O <=> L-Glutamate + NADH + H+ (R00245, EC 1.2.1.88). Catalysed by RHH-type transcriptional regulator, proline utilization regulon repressor / proline dehydrogenase / delta 1-pyrroline-5-carboxylate dehydrogenase: KSP35_23110.
(S)-1-Pyrroline-5-carboxylate => L-Glutamate. (S)-1-Pyrroline-5-carboxylate + NAD+ + 2 H2O <=> L-Glutamate + NADH + H+ (R00707, EC 1.2.1.88). Catalysed by RHH-type transcriptional regulator, proline utilization regulon repressor / proline dehydrogenase / delta 1-pyrroline-5-carboxylate dehydrogenase: KSP35_23110.
L-4-Hydroxyglutamate semialdehyde => L-erythro-4-Hydroxyglutamate. L-erythro-4-Hydroxyglutamate + NADH + H+ <=> L-4-Hydroxyglutamate semialdehyde + NAD+ + H2O (R05051, EC 1.2.1.88). Catalysed by RHH-type transcriptional regulator, proline utilization regulon repressor / proline dehydrogenase / delta 1-pyrroline-5-carboxylate dehydrogenase: KSP35_23110.
L-erythro-4-Hydroxyglutamate => (4R)-4-Hydroxy-2-oxoglutarate. L-erythro-4-Hydroxyglutamate + 2-Oxoglutarate <=> (4R)-4-Hydroxy-2-oxoglutarate + L-Glutamate (R05052, EC 2.6.1.1). Catalysed by aspartate aminotransferase: KSP35_10050.
L-1-Pyrroline-3-hydroxy-5-carboxylate => L-erythro-4-Hydroxyglutamate. L-1-Pyrroline-3-hydroxy-5-carboxylate + NAD+ + 2 H2O <=> L-erythro-4-Hydroxyglutamate + NADH + H+ (R04444, EC 1.2.1.88). Catalysed by RHH-type transcriptional regulator, proline utilization regulon repressor / proline dehydrogenase / delta 1-pyrroline-5-carboxylate dehydrogenase: KSP35_23110.
L-1-Pyrroline-3-hydroxy-5-carboxylate => L-erythro-4-Hydroxyglutamate. L-1-Pyrroline-3-hydroxy-5-carboxylate + NADP+ + 2 H2O <=> L-erythro-4-Hydroxyglutamate + NADPH + H+ (R04445, EC 1.2.1.88). Catalysed by RHH-type transcriptional regulator, proline utilization regulon repressor / proline dehydrogenase / delta 1-pyrroline-5-carboxylate dehydrogenase: KSP35_23110.

[Other genes on the map]
KSP35_08720: TIGR00300 family protein [K28013; EC 4.3.1.12]

[Compounds on the reference map, across all species]
Peptide; S-Adenosyl-L-methionine; Pyruvate; L-Glutamate; Glyoxylate; L-Arginine; L-Ornithine; Urea; Putrescine; L-Proline; Agmatine; Sarcosine; p-Coumaroyl-CoA; Creatine; Spermidine; 4-Aminobutanoate; Feruloyl-CoA; 5-Aminopentanoate; N-Carbamoylputrescine; L-Aspartate 4-semialdehyde; Nitric oxide; 4-Aminobutyraldehyde; Guanidinoacetate; Spermine; D-Proline; Creatinine; Homocarnosine; 1,3-Diaminopropane; 4-Guanidinobutanoate; N-Carbamoylsarcosine; 5-Amino-2-oxopentanoic acid; S-Adenosylmethioninamine; Hydroxyproline; L-Glutamate 5-semialdehyde; N-Acetyl-L-glutamate 5-semialdehyde; Nopaline; Phosphocreatine; N-Methylhydantoin; 4-Guanidinobutanal; N-Acetylputrescine; 4-Acetamidobutanoate; 4-Guanidinobutanamide; Phosphoguanidinoacetate; L-Glutamyl 5-phosphate; N2-Succinyl-L-arginine; Norspermidine; N2-Succinyl-L-ornithine; 1-Pyrroline-2-carboxylate; 5-Guanidino-2-oxopentanoate; (S)-1-Pyrroline-5-carboxylate; Octopine; L-1-Pyrroline-3-hydroxy-5-carboxylate; trans-3-Hydroxy-L-proline; N-Succinyl-L-glutamate; N-Succinyl-L-glutamate 5-semialdehyde; N(omega)-Hydroxyarginine; N4-Acetylaminobutanal; L-4-Hydroxyglutamate semialdehyde; L-Arginine phosphate; (4R)-4-Hydroxy-2-oxoglutarate; L-erythro-4-Hydroxyglutamate; Feruloylputrescine; gamma-L-Glutamylputrescine; gamma-Glutamyl-gamma-aminobutyraldehyde; 4-(L-gamma-Glutamylamino)butanoate; Carboxyspermidine; Carboxynorspermidine; p-Coumaroylputrescine; cis-3-Hydroxy-L-proline

[Modules complete in this genome]
Proline degradation, proline => glutamate (M00970)

[Related pathways]
Citrate cycle (TCA cycle); Arginine biosynthesis; Alanine, aspartate and glutamate metabolism; Glycine, serine and threonine metabolism; Cysteine and methionine metabolism; Lysine degradation; beta-Alanine metabolism; D-Amino acid metabolism; Glutathione metabolism; Glyoxylate and dicarboxylate metabolism; Butanoate metabolism; Pantothenate and CoA biosynthesis
